# L484_014769 targets

Organism: Morus notabilis
Source: PlantRegMap
Method: promoter scan with the factor's binding motif, no further support

Genes with the motif in their promoter (1554):
Bifunctional, G-type, L484_000006, L484_000008, L484_000058, L484_000059, L484_000073, L484_000076, L484_000090, L484_000091, L484_000107, L484_000110, L484_000115, L484_000132, L484_000182, L484_000223, L484_000228, L484_000246, L484_000259, L484_000287, L484_000295, L484_000316, L484_000317, L484_000326, L484_000337,
L484_000349, L484_000361, L484_000367, L484_000379, L484_000404, L484_000407, L484_000419, L484_000420, L484_000428, L484_000434, L484_000446, L484_000451, L484_000452, L484_000456, L484_000457, L484_000478, L484_000479, L484_000497, L484_000514, L484_000534, L484_000550, L484_000555, L484_000570, L484_000627, L484_000636,
L484_000649, L484_000657, L484_000673, L484_000676, L484_000692, L484_000728, L484_000735, L484_000749, L484_000751, L484_000767, L484_000799, L484_000805, L484_000819, L484_000885, L484_000897, L484_000908, L484_000934, L484_000961, L484_000982, L484_001013, L484_001051, L484_001054, L484_001068, L484_001106, L484_001107,
L484_001147, L484_001175, L484_001191, L484_001213, L484_001245, L484_001247, L484_001266, L484_001316, L484_001317, L484_001358, L484_001377, L484_001433, L484_001444, L484_001522, L484_001538, L484_001576, L484_001588, L484_001653, L484_001669, L484_001698, L484_001700, L484_001742, L484_001752, L484_001767, L484_001823,
L484_001827, L484_001835, L484_001857, L484_001868, L484_001891, L484_001892, L484_001907, L484_001908, L484_001917, L484_001933, L484_001941, L484_001948, L484_001949, L484_001953, L484_001955, L484_001960, L484_001961, L484_001966, L484_002004, L484_002021, L484_002033, L484_002047, L484_002052, L484_002055, L484_002064,
L484_002081, L484_002089, L484_002093, L484_002131, L484_002137, L484_002141, L484_002147, L484_002157, L484_002166, L484_002197, L484_002200, L484_002216, L484_002217, L484_002234, L484_002236, L484_002277, L484_002280, L484_002289, L484_002301, L484_002304, L484_002307, L484_002327, L484_002330, L484_002411, L484_002413,
L484_002424, L484_002453, L484_002499, L484_002502, L484_002503, L484_002590, L484_002667, L484_002676, L484_002683, L484_002691, L484_002699, L484_002726, L484_002737, L484_002775, L484_002784, L484_002786, L484_002798, L484_002807, L484_002811, L484_002820, L484_002842, L484_002927, L484_002986, L484_002987, L484_003010,
L484_003013, L484_003025, L484_003056, L484_003076, L484_003100, L484_003101, L484_003142, L484_003175, L484_003179, L484_003193, L484_003228, L484_003260, L484_003314, L484_003318, L484_003369, L484_003402, L484_003428, L484_003437, L484_003448, L484_003465, L484_003489, L484_003494, L484_003515, L484_003539, L484_003550,
L484_003553, L484_003561, L484_003588, L484_003650, L484_003675, L484_003685, L484_003690, L484_003694, L484_003697, L484_003709, L484_003749, L484_003765, L484_003817, L484_003853, L484_003857, L484_003902, L484_003911, L484_003920, L484_003922, L484_003930, L484_003934, L484_003947, L484_003956, L484_003957, L484_003960,
L484_003972, L484_003973, L484_004056, L484_004057, L484_004062, L484_004143, L484_004149, L484_004158, L484_004181, L484_004185, L484_004187, L484_004192, L484_004195, L484_004200, L484_004250, L484_004254, L484_004256, L484_004258, L484_004268, L484_004269, L484_004272, L484_004280, L484_004305, L484_004306, L484_004309,
L484_004317, L484_004322, L484_004352, L484_004415, L484_004427, L484_004434, L484_004467, L484_004479, L484_004513, L484_004517, L484_004523, L484_004524, L484_004532, L484_004554, L484_004561, L484_004606, L484_004623, L484_004636, L484_004727, L484_004745, L484_004746, L484_004762, L484_004764, L484_004778, L484_004782,
L484_004834, L484_004869, L484_004874, L484_004876, L484_004877, L484_004887, L484_004916, L484_004941, L484_004985, L484_004986, L484_005005, L484_005007, L484_005010, L484_005011, L484_005025, L484_005033, L484_005043, L484_005044, L484_005046, L484_005048, L484_005107, L484_005133, L484_005139, L484_005147, L484_005164,
L484_005167, L484_005168, L484_005216, L484_005224, L484_005225, L484_005243, L484_005274, L484_005344, L484_005427, L484_005435, L484_005446, L484_005513, L484_005522, L484_005532, L484_005537, L484_005561, L484_005567, L484_005572, L484_005576, L484_005589, L484_005593, L484_005664, L484_005671, L484_005697, L484_005770,
L484_005815, L484_005832, L484_005848, L484_005851, L484_005886, L484_005897, L484_005898, L484_005975, L484_006052, L484_006074, L484_006096, L484_006103, L484_006144, L484_006145, L484_006158, L484_006223, L484_006226, L484_006249, L484_006295, L484_006297, L484_006298, L484_006307, L484_006356, L484_006372, L484_006383,
L484_006406, L484_006414, L484_006419, L484_006448, L484_006452, L484_006478, L484_006485, L484_006535, L484_006563, L484_006639, L484_006640, L484_006660, L484_006663, L484_006674, L484_006677, L484_006684, L484_006691, L484_006698, L484_006714, L484_006776, L484_006781, L484_006793, L484_006803, L484_006813, L484_006823,
L484_006838, L484_006866, L484_006868, L484_006880, L484_006891, L484_006894, L484_006906, L484_006915, L484_006955, L484_006963, L484_007008, L484_007036, L484_007047, L484_007051, L484_007057, L484_007060, L484_007062, L484_007070, L484_007075, L484_007079, L484_007109, L484_007121, L484_007125, L484_007173, L484_007178,
L484_007184, L484_007220, L484_007239, L484_007241, L484_007282, L484_007297, L484_007310, L484_007335, L484_007350, L484_007386, L484_007392, L484_007397, L484_007398, L484_007400, L484_007401, L484_007451, L484_007467, L484_007471, L484_007476, L484_007477, L484_007493, L484_007498, L484_007504, L484_007507, L484_007514,
L484_007522, L484_007538, L484_007545, L484_007555, L484_007563, L484_007567, L484_007572, L484_007601, L484_007608, L484_007610, L484_007623, L484_007627, L484_007684, L484_007706, L484_007730, L484_007744, L484_007749, L484_007837, L484_007857, L484_007869, L484_007959, L484_007975, L484_007981, L484_008033, L484_008048,
L484_008058, L484_008093, L484_008120, L484_008135, L484_008138, L484_008198, L484_008228, L484_008255, L484_008282, L484_008283, L484_008306, L484_008384, L484_008396, L484_008400, L484_008402, L484_008407, L484_008436, L484_008443, L484_008447, L484_008481, L484_008504, L484_008507, L484_008510, L484_008533, L484_008535,
L484_008539, L484_008576, L484_008585, L484_008601, L484_008622, L484_008642, L484_008673, L484_008678, L484_008702, L484_008723, L484_008746, L484_008785, L484_008808, L484_008811, L484_008816, L484_008817, L484_008826, L484_008848, L484_008874, L484_008920, L484_008924, L484_008929, L484_008933, L484_008937, L484_008947,
L484_008953, L484_008962, L484_008963, L484_009026, L484_009027, L484_009100, L484_009103, L484_009128, L484_009132, L484_009133, L484_009146, L484_009154, L484_009162, L484_009164, L484_009177, L484_009202, L484_009214, L484_009237, L484_009249, L484_009250, L484_009333, L484_009334, L484_009335, L484_009338, L484_009339,
L484_009362, L484_009375, L484_009418, L484_009437, L484_009445, L484_009456, L484_009499, L484_009556, L484_009625, L484_009630, L484_009639, L484_009644, L484_009665, L484_009696, L484_009700, L484_009711, L484_009718, L484_009732, L484_009744, L484_009793, L484_009797, L484_009817, L484_009836, L484_009894, L484_009896,
L484_009921, L484_009964, L484_009998, L484_010000, L484_010016, L484_010093, L484_010094, L484_010115, L484_010120, L484_010143, L484_010169, L484_010212, L484_010254, L484_010255, L484_010265, L484_010266, L484_010294, L484_010316, L484_010322, L484_010360, L484_010384, L484_010454, L484_010488, L484_010555, L484_010558,
L484_010559, L484_010587, L484_010592, L484_010633, L484_010635, L484_010675, L484_010678, L484_010702, L484_010712, L484_010730, L484_010750, L484_010778, L484_010788, L484_010795, L484_010798, L484_010822, L484_010824, L484_010825, L484_010856, L484_010860, L484_010871, L484_010895, L484_010917, L484_010921, L484_010982,
L484_011006, L484_011010, L484_011024, L484_011029, L484_011041, L484_011067, L484_011086, L484_011092, L484_011095, L484_011098, L484_011113, L484_011170, L484_011171, L484_011182, L484_011239, L484_011246, L484_011297, L484_011300, L484_011323, L484_011334, L484_011369, L484_011379, L484_011417, L484_011456, L484_011471,
L484_011490, L484_011510, L484_011536, L484_011553, L484_011565, L484_011575, L484_011587, L484_011596, L484_011597, L484_011598, L484_011629, L484_011642, L484_011643, L484_011679, L484_011687, L484_011691, L484_011710, L484_011732, L484_011762, L484_011764, L484_011781, L484_011785, L484_011788, L484_011807, L484_011810,
L484_011824, L484_011828, L484_011851, L484_011892, L484_011901, L484_011915, L484_011931, L484_011947, L484_011950, L484_011979, L484_011980, L484_011992, L484_012010, L484_012061, L484_012091, L484_012097, L484_012139, L484_012203, L484_012214, L484_012261, L484_012279, L484_012280, L484_012286, L484_012296, L484_012321,
L484_012324, L484_012327, L484_012346, L484_012369, L484_012395, L484_012426, L484_012464, L484_012485, L484_012516, L484_012520, L484_012546, L484_012555, L484_012561, L484_012568, L484_012591, L484_012597, L484_012647, L484_012649, L484_012652, L484_012653, L484_012676, L484_012691, L484_012692, L484_012704, L484_012724,
L484_012756, L484_012768, L484_012780, L484_012783, L484_012791, L484_012822, L484_012860, L484_012862, L484_012877, L484_012878, L484_012897, L484_012910, L484_012936, L484_012948, L484_012972, L484_012986, L484_012988, L484_013065, L484_013080, L484_013081, L484_013084, L484_013087, L484_013107, L484_013140, L484_013146,
L484_013147, L484_013150, L484_013174, L484_013220, L484_013233, L484_013235, L484_013280, L484_013296, L484_013333, L484_013391, L484_013408, L484_013449, L484_013478, L484_013494, L484_013504, L484_013531, L484_013593, L484_013599, L484_013610, L484_013627, L484_013658, L484_013674, L484_013681, L484_013682, L484_013688,
L484_013702, L484_013775, L484_013810, L484_013816, L484_013841, L484_013853, L484_013874, L484_013887, L484_013889, L484_013893, L484_013897, L484_013899, L484_013902, L484_013914, L484_013957, L484_013978, L484_013981, L484_014001, L484_014042, L484_014058, L484_014067, L484_014095, L484_014124, L484_014139, L484_014143,
L484_014148, L484_014157, L484_014158, L484_014160, L484_014208, L484_014247, L484_014257, L484_014348, L484_014375, L484_014377, L484_014379, L484_014380, L484_014456, L484_014461, L484_014481, L484_014491, L484_014504, L484_014505, L484_014513, L484_014518, L484_014520, L484_014524, L484_014530, L484_014534, L484_014547,
L484_014561, L484_014568, L484_014589, L484_014610, L484_014658, L484_014682, L484_014694, L484_014727, L484_014735, L484_014743, L484_014799, L484_014807, L484_014810, L484_014826, L484_014837, L484_014840, L484_014883, L484_014888, L484_014928, L484_014942, L484_014947, L484_015016, L484_015031, L484_015033, L484_015050,
L484_015057, L484_015082, L484_015097, L484_015112, L484_015195, L484_015223, L484_015230, L484_015244, L484_015268, L484_015279, L484_015282, L484_015292, L484_015303, L484_015304, L484_015305, L484_015306, L484_015313, L484_015318, L484_015345, L484_015356, L484_015360, L484_015363, L484_015372, L484_015388, L484_015404,
L484_015416, L484_015432, L484_015436, L484_015449, L484_015459, L484_015464, L484_015508, L484_015511, L484_015576, L484_015608, L484_015619, L484_015635, L484_015662, L484_015690, L484_015713, L484_015714, L484_015715, L484_015719, L484_015788, L484_015805, L484_015854, L484_015865, L484_015873, L484_015877, L484_015888,
L484_015893, L484_015899, L484_015919, L484_015928, L484_015933, L484_015936, L484_015938, L484_015942, L484_015943, L484_015960, L484_015976, L484_015988, L484_016048, L484_016055, L484_016066, L484_016090, L484_016109, L484_016140, L484_016141, L484_016152, L484_016203, L484_016255, L484_016268, L484_016279, L484_016289,
L484_016309, L484_016366, L484_016397, L484_016398, L484_016419, L484_016439, L484_016451, L484_016474, L484_016475, L484_016484, L484_016489, L484_016498, L484_016510, L484_016534, L484_016552, L484_016582, L484_016593, L484_016609, L484_016695, L484_016711, L484_016714, L484_016726, L484_016736, L484_016750, L484_016767,
L484_016785, L484_016791, L484_016805, L484_016834, L484_016842, L484_016864, L484_016868, L484_016872, L484_016911, L484_016931, L484_016967, L484_016981, L484_017007, L484_017016, L484_017021, L484_017023, L484_017025, L484_017036, L484_017052, L484_017069, L484_017093, L484_017110, L484_017146, L484_017152, L484_017328,
L484_017329, L484_017342, L484_017371, L484_017372, L484_017378, L484_017411, L484_017431, L484_017462, L484_017474, L484_017488, L484_017491, L484_017517, L484_017531, L484_017561, L484_017562, L484_017578, L484_017587, L484_017593, L484_017628, L484_017649, L484_017663, L484_017676, L484_017738, L484_017838, L484_017858,
L484_017865, L484_017875, L484_017885, L484_017887, L484_017888, L484_017900, L484_017915, L484_017917, L484_017921, L484_017931, L484_017946, L484_017961, L484_017963, L484_018006, L484_018037, L484_018044, L484_018057, L484_018061, L484_018065, L484_018078, L484_018082, L484_018092, L484_018093, L484_018101, L484_018125,
L484_018147, L484_018177, L484_018212, L484_018213, L484_018214, L484_018254, L484_018325, L484_018360, L484_018379, L484_018396, L484_018451, L484_018485, L484_018486, L484_018513, L484_018515, L484_018537, L484_018559, L484_018573, L484_018600, L484_018638, L484_018691, L484_018746, L484_018752, L484_018776, L484_018784,
L484_018814, L484_018815, L484_018828, L484_018829, L484_018836, L484_018886, L484_018887, L484_018909, L484_018935, L484_018950, L484_018974, L484_018986, L484_018988, L484_019002, L484_019015, L484_019026, L484_019067, L484_019137, L484_019145, L484_019153, L484_019154, L484_019160, L484_019193, L484_019197, L484_019198,
L484_019203, L484_019209, L484_019242, L484_019243, L484_019271, L484_019277, L484_019284, L484_019291, L484_019312, L484_019337, L484_019369, L484_019370, L484_019416, L484_019464, L484_019471, L484_019472, L484_019499, L484_019532, L484_019533, L484_019569, L484_019574, L484_019584, L484_019606, L484_019608, L484_019676,
L484_019689, L484_019693, L484_019701, L484_019747, L484_019763, L484_019794, L484_019796, L484_019817, L484_019823, L484_019885, L484_019907, L484_019923, L484_019944, L484_019956, L484_019963, L484_019975, L484_020013, L484_020014, L484_020032, L484_020042, L484_020052, L484_020071, L484_020074, L484_020089, L484_020123,
L484_020125, L484_020151, L484_020159, L484_020168, L484_020187, L484_020235, L484_020241, L484_020244, L484_020294, L484_020320, L484_020331, L484_020338, L484_020339, L484_020343, L484_020345, L484_020356, L484_020360, L484_020369, L484_020371, L484_020375, L484_020376, L484_020387, L484_020388, L484_020396, L484_020407,
L484_020412, L484_020413, L484_020459, L484_020490, L484_020502, L484_020529, L484_020537, L484_020618, L484_020655, L484_020673, L484_020687, L484_020690, L484_020714, L484_020722, L484_020729, L484_020735, L484_020778, L484_020818, L484_020825, L484_020831, L484_020846, L484_020869, L484_020870, L484_020883, L484_020885,
L484_020886, L484_020890, L484_020920, L484_020935, L484_020976, L484_021053, L484_021082, L484_021118, L484_021128, L484_021133, L484_021139, L484_021141, L484_021144, L484_021149, L484_021193, L484_021196, L484_021206, L484_021220, L484_021225, L484_021238, L484_021249, L484_021254, L484_021257, L484_021258, L484_021269,
L484_021278, L484_021296, L484_021306, L484_021329, L484_021346, L484_021370, L484_021379, L484_021380, L484_021416, L484_021456, L484_021465, L484_021473, L484_021475, L484_021482, L484_021539, L484_021543, L484_021544, L484_021549, L484_021563, L484_021566, L484_021569, L484_021581, L484_021584, L484_021590, L484_021626,
L484_021677, L484_021699, L484_021702, L484_021710, L484_021725, L484_021782, L484_021810, L484_021825, L484_021835, L484_021847, L484_021853, L484_021886, L484_021888, L484_021890, L484_021914, L484_021920, L484_021940, L484_021946, L484_021947, L484_021966, L484_021967, L484_022003, L484_022006, L484_022037, L484_022097,
L484_022104, L484_022140, L484_022204, L484_022207, L484_022208, L484_022270, L484_022286, L484_022308, L484_022312, L484_022320, L484_022343, L484_022347, L484_022358, L484_022377, L484_022461, L484_022467, L484_022554, L484_022575, L484_022587, L484_022597, L484_022600, L484_022603, L484_022634, L484_022638, L484_022643,
L484_022644, L484_022650, L484_022662, L484_022663, L484_022672, L484_022692, L484_022707, L484_022741, L484_022764, L484_022765, L484_022772, L484_022794, L484_022818, L484_022825, L484_022826, L484_022840, L484_022870, L484_022923, L484_022937, L484_022951, L484_022961, L484_022969, L484_022972, L484_022988, L484_023006,
L484_023007, L484_023025, L484_023047, L484_023072, L484_023124, L484_023143, L484_023174, L484_023178, L484_023197, L484_023199, L484_023222, L484_023257, L484_023267, L484_023273, L484_023329, L484_023398, L484_023423, L484_023425, L484_023429, L484_023482, L484_023496, L484_023499, L484_023510, L484_023531, L484_023557,
L484_023588, L484_023648, L484_023660, L484_023682, L484_023701, L484_023717, L484_023725, L484_023760, L484_023772, L484_023777, L484_023778, L484_023785, L484_023790, L484_023796, L484_023831, L484_023841, L484_023842, L484_023912, L484_023923, L484_023924, L484_023932, L484_023946, L484_023986, L484_023991, L484_024003,
L484_024017, L484_024025, L484_024035, L484_024036, L484_024058, L484_024061, L484_024071, L484_024076, L484_024089, L484_024135, L484_024154, L484_024162, L484_024178, L484_024180, L484_024189, L484_024201, L484_024217, L484_024237, L484_024278, L484_024280, L484_024356, L484_024366, L484_024408, L484_024412, L484_024419,
L484_024423, L484_024439, L484_024466, L484_024475, L484_024503, L484_024515, L484_024528, L484_024540, L484_024563, L484_024585, L484_024613, L484_024645, L484_024702, L484_024717, L484_024718, L484_024730, L484_024743, L484_024751, L484_024769, L484_024773, L484_024798, L484_024827, L484_024828, L484_024830, L484_024837,
L484_024847, L484_024855, L484_024863, L484_024911, L484_024932, L484_024945, L484_024973, L484_024977, L484_024983, L484_025013, L484_025017, L484_025037, L484_025091, L484_025119, L484_025123, L484_025137, L484_025143, L484_025144, L484_025168, L484_025192, L484_025201, L484_025212, L484_025216, L484_025268, L484_025280,
L484_025283, L484_025344, L484_025352, L484_025361, L484_025364, L484_025366, L484_025371, L484_025375, L484_025376, L484_025392, L484_025435, L484_025496, L484_025504, L484_025508, L484_025527, L484_025534, L484_025625, L484_025665, L484_025716, L484_025732, L484_025758, L484_025759, L484_025836, L484_025841, L484_025858,
L484_025868, L484_025893, L484_025927, L484_025938, L484_025947, L484_025972, L484_025973, L484_025977, L484_025984, L484_026007, L484_026053, L484_026066, L484_026078, L484_026099, L484_026113, L484_026119, L484_026123, L484_026132, L484_026142, L484_026147, L484_026153, L484_026154, L484_026208, L484_026236, L484_026237,
L484_026252, L484_026275, L484_026294, L484_026299, L484_026302, L484_026305, L484_026328, L484_026334, L484_026348, L484_026349, L484_026358, L484_026363, L484_026395, L484_026409, L484_026419, L484_026429, L484_026436, L484_026458, L484_026574, L484_026606, L484_026609, L484_026628, L484_026631, L484_026671, L484_026679,
L484_026706, L484_026722, L484_026727, L484_026737, L484_026744, L484_026820, L484_026835, L484_026884, L484_026917, L484_026957, L484_026987, L484_027024, L484_027029, L484_027035, L484_027057, L484_027065, L484_027071, L484_027097, L484_027135, L484_027149, L484_027154, L484_027158, L484_027176, L484_027186, L484_027209,
L484_027210, L484_027286, L484_027287, L484_027303, L484_027317, L484_027318, L484_027319, L484_027334, L484_027346, L484_027354, L484_027356, L484_027414, L484_027482, L484_027487, L484_027521, L484_027553, L484_027569, L484_027603, L484_027604, L484_027610, L484_027618, L484_027627, L484_027640, L484_027655, L484_027686,
L484_027725, L484_027732, L484_027746, L484_027750, L484_027795, L484_027813, L484_027818, L484_027823, L484_027831, L484_027845, L484_027859, L484_027880, L484_027891, L484_027897, L484_027941, L484_027947, L484_027955, L484_027958, L484_027962, L484_028011, L484_028015, L484_028061, L484_028063, L484_028077, L484_028105,
Protein, Putative, Taxane, Xylem
